CDC42 GTPase cycle

Organism: Saccharomyces cerevisiae
Source: Reactome R-SCE-9013148

Inferred computationally, by protein orthology, from the curated human pathway; names of forms and residue numbers follow that pathway's proteins.

References, PMID: 23406282, 29858187, 28571533, 28350208, 30754684, 32322580, 28029388, 29596304, 31113848, 30621321

Part of: RHO GTPase cycle

Steps, following the curated links (steps without a link are placed after those that make their inputs):

Reaction 1: CDC42 GEFs activate CDC42
Inputs: GTP [cytosol] + CDC42:GDP [plasma membrane]
Outputs: CDC42:GTP [plasma membrane] + GDP [cytosol]
Catalysed by: CDC42 GEFs [cytosol], guanyl-nucleotide exchange factor activity
Where:
  CDC42:GDP = complex of CDC42, GDP
  CDC42:GTP = complex of CDC42, GTP
  CDC42 GEFs = any of FUS2(1-1577), ITSN1 (EDE1)
References, PMID: 9438849, 18363964, 9659915, 16896804, 12351724, 14512443, 17145773, 21685891, 27555588, 15728722, 15107133, 20679435, 10464238, 17599059, 21613211, 11085924, 27798618, 15133129, 21542010, 19605563, 11884391, 30853411, 18056264, 15897194, 31871319, 7753201, 28196833, 11912491, 22571869, 7721814, 17702745, 14506234, 18653540, 23406282, 19934221, 12432077, 10523665, 17214551, 7479768, 22461490, 8994827, 24996924, 15485661, 18045877, 11606631, 27145964, 10523675, 8810315, 16112081, 15850391, 12096337, 26129894, 15601624, 11373293, 11007481, 25862245, 22004470, 28860633, 11058585, 25795300, 26887924, 32203420, 10559246, 28028151, 18426980, 27096001, 17196961, 23255595, 15023524, 12071859, 15304341, 10579713, 15157669, 10526156, 18835169, 18838382, 11584276, 12547822, 12221096, 11704860, 23572525, 21989057, 16968698, 8643598, 23718289, 12172552, 9670022, 21454492
Leads to: step 4, step 2

Reaction 2: CDC42 GAPs stimulate CDC42 GTPase activity
Inputs: CDC42:GTP [plasma membrane] + H2O [cytosol]
Outputs: Pi [cytosol] + CDC42:GDP [plasma membrane]
Catalysed by: CDC42 GAPs [cytosol], GTPase activator activity
Where:
  CDC42 GAPs = any of ECM25(1-439), Homologues of ARHGAP22, SAC7(1-1136), Homologues of ARHGAP9, Homologues of ARHGAP24, BEM3(1-889), Homologues of ARHGAP29, Homologues of GMIP
  Homologues of ARHGAP22 = any of SAC7(1-698), BAG7(1-698)
  Homologues of ARHGAP9 = any of BEM3(1-750), RGD1(1-750), RGA1(1-750), BEM2(1-750), RGA2(1-750)
  Homologues of ARHGAP24 = any of SAC7(1-748), BAG7(1-748)
  Homologues of ARHGAP29 = any of SAC7(1-1261), BAG7(1-1261)
  Homologues of GMIP = any of SAC7(1-970), BAG7(1-970)
References, PMID: 18786931, 24259668, 17976533, 16217026, 24352656, 27216196, 11804590, 25704760, 15342493, 9846874, 10232922, 12195014, 16862148, 25721503, 8537347, 16777452, 12773384, 17077126, 12531887, 12093360, 31871319, 15302923, 16116428, 25024229, 12877655, 9268338, 11396949, 25211221, 7479768, 7673236, 23200924, 16777849, 10699171, 8021274, 22298643, 24086303, 18929667, 22096251, 15611138, 11804589, 16519628, 11672528, 28860633, 9490638, 32203420, 24933155, 21865595, 9305890, 16184169, 27481945, 11431473, 12857875, 11432776, 9497316, 17804252, 21148482, 24335996, 26529257, 15064355, 15147912, 17765681, 21565175, 8649427, 12650940, 17932950

Reaction 3: CDC42 GDIs block activation of CDC42
Inputs: CDC42:GDP [plasma membrane] + RDI1(2-204) [cytosol]
Outputs: CDC42:GDP:CDC42 GDIs [cytosol]
Where:
  CDC42:GDP:CDC42 GDIs = complex of CDC42:GDP, RDI1(2-204)
References, PMID: 23434736, 16714282, 9113980, 7512369, 11306516

Reaction 4: CDC42 translocates to the endoplasmic reticulum membrane
Inputs: CDC42:GTP [plasma membrane]
Outputs: CDC42:GTP [endoplasmic reticulum membrane]
References, PMID: 11149925

Members (12): BAG7, BEM2, BEM3, CDC42, ECM25, EDE1, FUS2, RDI1, RGA1, RGA2, RGD1, SAC7